Pathway: Fluorobenzoate degradation - Acinetobacter soli
KEGG pathway asol00364
Organism: Acinetobacter soli (Prokaryotes > Bacteria > other Gammaproteobacteria > Acinetobacter)
Genes are placed on KEGG's reference pathway by orthology. The organism may not use every step.
Class: Metabolism > Xenobiotics biodegradation and metabolism

## Reactions
- 2-Fluorobenzoate => 2-Fluorocyclohexadiene-cis,cis-1,2-diol-1-carboxylate. 2-Fluorobenzoate + NADH + H+ + Oxygen <=> 2-Fluorocyclohexadiene-cis,cis-1,2-diol-1-carboxylate + NAD+ (R08100, EC 1.14.12.10). Catalysed by benzoate/toluate 1,2-dioxygenase subunit alpha: BEN76_06780; benzoate/toluate 1,2-dioxygenase subunit beta: BEN76_06775; benzoate/toluate 1,2-dioxygenase reductase component: BEN76_06770.
- 2-Fluorobenzoate => 6-Fluorocyclohexadiene-cis,cis-1,2-diol-1-carboxylate. 2-Fluorobenzoate + NADH + H+ + Oxygen <=> 6-Fluorocyclohexadiene-cis,cis-1,2-diol-1-carboxylate + NAD+ (R08101, EC 1.14.12.10). Catalysed by benzoate/toluate 1,2-dioxygenase subunit alpha: BEN76_06780; benzoate/toluate 1,2-dioxygenase subunit beta: BEN76_06775; benzoate/toluate 1,2-dioxygenase reductase component: BEN76_06770.
- 3-Fluorocatechol => 2-Fluoro-cis,cis-muconate. 3-Fluorocatechol + Oxygen <=> 2-Fluoro-cis,cis-muconate (R08114, EC 1.13.11.1). Catalysed by catechol 1,2-dioxygenase: BEN76_06755.
- 5-Fluoromuconolactone => 2-Maleylacetate. 5-Fluoromuconolactone + H2O <=> 2-Maleylacetate + Hydrofluoric acid (R08120, EC 3.1.1.45). Catalysed by carboxymethylenebutenolidase: BEN76_01175.
- 4-Fluorocatechol => 3-Fluoro-cis,cis-muconate. 4-Fluorocatechol + Oxygen <=> 3-Fluoro-cis,cis-muconate (R08115, EC 1.13.11.1). Catalysed by catechol 1,2-dioxygenase: BEN76_06755.
- 3-Fluoro-cis,cis-muconate <=> 4-Fluoromuconolactone (R08116, EC 5.5.1.1). Catalysed by muconate cycloisomerase: BEN76_06735.
- 4-Fluoromuconolactone => 2-Maleylacetate. 4-Fluoromuconolactone + H2O <=> 2-Maleylacetate + Hydrofluoric acid (R08121, EC 3.1.1.45). Catalysed by carboxymethylenebutenolidase: BEN76_01175.
- 3-Fluorobenzoate => 3-Fluorocyclohexadiene-cis,cis-1,2-diol-1-carboxylate. 3-Fluorobenzoate + NADH + Oxygen + H+ <=> 3-Fluorocyclohexadiene-cis,cis-1,2-diol-1-carboxylate + NAD+ (R08108, EC 1.14.12.10). Catalysed by benzoate/toluate 1,2-dioxygenase subunit alpha: BEN76_06780; benzoate/toluate 1,2-dioxygenase subunit beta: BEN76_06775; benzoate/toluate 1,2-dioxygenase reductase component: BEN76_06770.
- 3-Fluorocyclohexadiene-cis,cis-1,2-diol-1-carboxylate => 3-Fluorocatechol. 3-Fluorocyclohexadiene-cis,cis-1,2-diol-1-carboxylate + NAD+ <=> 3-Fluorocatechol + NADH + CO2 + H+ (R08111, EC 1.3.1.25). Catalysed by dihydroxycyclohexadiene carboxylate dehydrogenase: BEN76_06765.
- 3-Fluorobenzoate => 5-Fluorocyclohexadiene-cis,cis-1,2-diol-1-carboxylate. 3-Fluorobenzoate + NADH + H+ + Oxygen <=> 5-Fluorocyclohexadiene-cis,cis-1,2-diol-1-carboxylate + NAD+ (R08109, EC 1.14.12.10). Catalysed by benzoate/toluate 1,2-dioxygenase subunit alpha: BEN76_06780; benzoate/toluate 1,2-dioxygenase subunit beta: BEN76_06775; benzoate/toluate 1,2-dioxygenase reductase component: BEN76_06770.
- 5-Fluorocyclohexadiene-cis,cis-1,2-diol-1-carboxylate => 4-Fluorocatechol. 5-Fluorocyclohexadiene-cis,cis-1,2-diol-1-carboxylate + NAD+ <=> 4-Fluorocatechol + NADH + CO2 + H+ (R08112, EC 1.3.1.25). Catalysed by dihydroxycyclohexadiene carboxylate dehydrogenase: BEN76_06765.
- 4-Fluorobenzoate => 4-Fluorocyclohexadiene-cis,cis-1,2-diol-1-carboxylate. 4-Fluorobenzoate + NADH + H+ + Oxygen <=> 4-Fluorocyclohexadiene-cis,cis-1,2-diol-1-carboxylate + NAD+ (R08110, EC 1.14.12.10). Catalysed by benzoate/toluate 1,2-dioxygenase subunit alpha: BEN76_06780; benzoate/toluate 1,2-dioxygenase subunit beta: BEN76_06775; benzoate/toluate 1,2-dioxygenase reductase component: BEN76_06770.
- 4-Fluorocyclohexadiene-cis,cis-1,2-diol-1-carboxylate => 4-Fluorocatechol. 4-Fluorocyclohexadiene-cis,cis-1,2-diol-1-carboxylate + NAD+ <=> 4-Fluorocatechol + NADH + CO2 + H+ (R08113, EC 1.3.1.25). Catalysed by dihydroxycyclohexadiene carboxylate dehydrogenase: BEN76_06765.
